Organism: Solitalea longa. Proteins placed by automatic annotation (unreviewed entries).

Sub-pathway: acetate and pyruvate from L-glutamate
Step 1 of 4: methylaspartate mutase (EC 5.4.99.1). Genes: glmS (C3K47_09635, A0A2S5A245), glmE (C3K47_09625, A0A2S5A3D2)
  (2S,3S)-3-methyl-L-aspartate = L-glutamate [RHEA:12857]
Step 2 of 4: methylaspartate ammonia-lyase (EC 4.3.1.2). Genes: C3K47_09620 (A0A2S5A2W0)
  (2S,3S)-3-methyl-L-aspartate = mesaconate + NH4(+) [RHEA:12829]

Pathway: L-glutamate degradation via mesaconate pathway (amino-acid degradation) in Solitalea longa.
